Selenocompound metabolism in unclassified Roseburia (metagenomic species pangenome msp_0459)
Subsystem of Gut microbiome atlas model msp_0459, a genome-scale metabolic model of unclassified Roseburia (metagenomic species pangenome msp_0459). It holds 5 reactions.
The model file names no subsystems; reactions are grouped by the subsystem or pathway that their identifiers have in BiGG, VMH, KEGG or MetaCyc, so a group may be only a fragment of its pathway.

- H2O + Selenomethionine ⇌ NH3 + 2-Oxobutyrate + Methaneselenol in the cytosol. Selenomethionine methanethiol-lyase (deaminating) (EC 4.4.1.11), no gene assigned.
- Selenocysteine + O-Succinylhomoserine ⇌ Succinate + H+ + Selenocystathionine in the cytosol. O-Succinyl-L-homoserine succinate-lyase (adding cysteine) (EC 2.5.1.48), no gene assigned.
- H2O + Selenocystathionine → NH3 + Pyruvate + Selenohomocysteine in the cytosol. Selenocystathionine L-homocysteine-lyase (deaminating) (EC 4.4.1.8), no gene assigned.
- Selenocysteine + O-Phosphorylhomoserine ⇌ Phosphate + H+ + Selenocystathionine in the cytosol. O-Phosphorylhomoserine succinate-lyase (adding cysteine) (EC 2.5.1.48), no gene assigned.
- 3 NADPH + 3 H+ + Selenite → 3 H2O + 3 NADP + Selenide in the cytosol. Hydrogen selenide:NADP+ oxidoreductase (EC 1.8.1.-), no gene assigned.